Spermidine biosynthesis in Desulfobacca acetoxidans DSM 11109

Class: Amine and polyamine biosynthesis. Proteins placed by automatic annotation (unreviewed entries).

Sub-pathway: spermidine from putrescine
Step 1 of 1: spermidine synthase (EC 2.5.1.16). Genes: speE (Desac_1148, F2NCE8)
  S-adenosyl 3-(methylsulfanyl)propylamine + putrescine = S-methyl-5'-thioadenosine + spermidine + H(+) [RHEA:12721]
